EMBL GEMs Imhoffiella purpurea AK35: Methylglyoxal Metabolism
Organism: Imhoffiella purpurea AK35
4 reactions and 5 genes.
The model file names no subsystems; reactions are grouped by the subsystem or pathway that their identifiers have in BiGG, VMH, KEGG or MetaCyc, so a group may be only a fragment of its pathway.

- Dihydroxyacetone phosphate -> Methylglyoxal + Phosphate in the cytosol. Methylglyoxal synthase (EC 4.2.3.3), encoded by WP_081763603.1 (can also be spontaneous).
- H+ + Methylglyoxal + NADPH -> Acetol + NADP+ in the cytosol. Aldose reductase (methylglyoxal) (EC 1.1.1.-), encoded by WP_043751309.1.
- Reduced glutathione + Methylglyoxal -> (R)-S-Lactoylglutathione in the cytosol. Lactoylglutathione lyase (EC 4.4.1.5), encoded by WP_043748308.1.
- H2O + (R)-S-Lactoylglutathione -> Reduced glutathione + H+ + D-Lactate in the cytosol. Hydroxyacylglutathione hydrolase (EC 3.1.2.6), encoded by WP_043754515.1 or WP_043756779.1.